Pathway: Lipoic acid metabolism - Hymenobacter swuensis
KEGG pathway hsw00785
Organism: Hymenobacter swuensis (Prokaryotes > Bacteria > Bacteroidota > Hymenobacter)
Genes are placed on KEGG's reference pathway by orthology. The organism may not use every step.
Class: Metabolism > Metabolism of cofactors and vitamins

Pyruvate oxidation, pyruvate => acetyl-CoA (module M00307, complete in this genome)
Step 1: Pyruvate + Thiamin diphosphate => 2-(alpha-Hydroxyethyl)thiamine diphosphate. Pyruvate + Thiamin diphosphate <=> 2-(alpha-Hydroxyethyl)thiamine diphosphate + CO2 (R00014, EC 1.2.4.1). Catalysed by pyruvate dehydrogenase E1 component subunit alpha: Hsw_4254; pyruvate dehydrogenase E1 component subunit beta: Hsw_2693.
Step 2: 2-(alpha-Hydroxyethyl)thiamine diphosphate + Enzyme N6-(lipoyl)lysine <=> [Dihydrolipoyllysine-residue acetyltransferase] S-acetyldihydrolipoyllysine + Thiamin diphosphate (R03270, EC 1.2.4.1). Catalysed by pyruvate dehydrogenase E1 component subunit alpha: Hsw_4254; pyruvate dehydrogenase E1 component subunit beta: Hsw_2693.
Step 3: [Dihydrolipoyllysine-residue acetyltransferase] S-acetyldihydrolipoyllysine => Acetyl-CoA + Enzyme N6-(dihydrolipoyl)lysine. Acetyl-CoA + Enzyme N6-(dihydrolipoyl)lysine <=> CoA + [Dihydrolipoyllysine-residue acetyltransferase] S-acetyldihydrolipoyllysine (R02569, EC 2.3.1.12). Catalysed by pyruvate dehydrogenase E2 component (dihydrolipoyllysine-residue acetyltransferase): Hsw_2923.
- Alternative to steps 1-3: Pyruvate => Acetyl-CoA. Pyruvate + CoA + NAD+ <=> Acetyl-CoA + CO2 + NADH + H+ (R00209, EC 1.2.1.104). Catalysed by pyruvate dehydrogenase E1 component subunit alpha: Hsw_4254; pyruvate dehydrogenase E1 component subunit beta: Hsw_2693; dihydrolipoyl dehydrogenase: Hsw_3873, Hsw_1084; pyruvate dehydrogenase E2 component (dihydrolipoyllysine-residue acetyltransferase): Hsw_2923.
Step 4: Enzyme N6-(dihydrolipoyl)lysine <=> Enzyme N6-(lipoyl)lysine. Enzyme N6-(dihydrolipoyl)lysine + NAD+ <=> Enzyme N6-(lipoyl)lysine + NADH + H+ (R07618, EC 1.8.1.4). Catalysed by dihydrolipoyl dehydrogenase: Hsw_3873, Hsw_1084.

Lipoic acid biosynthesis, plants and bacteria, octanoyl-ACP => dihydrolipoyl-E2/H (module M00881, complete in this genome)
Step 1: Octanoyl-[acp] => [Lipoyl-carrier protein E2]-N6-octanoyl-L-lysine. Octanoyl-[acp] + Lipoyl-carrier protein E2 <=> [Lipoyl-carrier protein E2]-N6-octanoyl-L-lysine + Acyl-carrier protein (R12427, EC 2.3.1.181). Catalysed by lipoyl(octanoyl) transferase: Hsw_0267.
Step 2: [Lipoyl-carrier protein E2]-N6-octanoyl-L-lysine => Enzyme N6-(dihydrolipoyl)lysine. [Lipoyl-carrier protein E2]-N6-octanoyl-L-lysine + [Fe-S] cluster scaffold protein carrying a [4Fe-4S]2+ cluster + 2 S-Adenosyl-L-methionine + 2 Reduced [2Fe-2S] ferredoxin + 8 H+ <=> Enzyme N6-(dihydrolipoyl)lysine + [Fe-S] cluster scaffold protein + 2 Hydrogen sulfide + 4 Fe2+ + 2 L-Methionine + 2 5'-Deoxyadenosine + 2 Oxidized [2Fe-2S] ferredoxin (R12423, EC 2.8.1.8). Catalysed by lipoyl synthase: Hsw_3908.
Step 3: From the substrate of step 1: Octanoyl-[acp] => [Glycine cleavage system H]-N6-octanoyl-L-lysine. Octanoyl-[acp] + Glycine cleavage system H <=> [Glycine cleavage system H]-N6-octanoyl-L-lysine + Acyl-carrier protein (R12428, EC 2.3.1.181). Catalysed by lipoyl(octanoyl) transferase: Hsw_0267.
Step 4: [Glycine cleavage system H]-N6-octanoyl-L-lysine => Dihydrolipoylprotein. [Glycine cleavage system H]-N6-octanoyl-L-lysine + [Fe-S] cluster scaffold protein carrying a [4Fe-4S]2+ cluster + 2 S-Adenosyl-L-methionine + 2 Reduced [2Fe-2S] ferredoxin + 8 H+ <=> Dihydrolipoylprotein + [Fe-S] cluster scaffold protein + 2 Hydrogen sulfide + 4 Fe2+ + 2 L-Methionine + 2 5'-Deoxyadenosine + 2 Oxidized [2Fe-2S] ferredoxin (R12424, EC 2.8.1.8). Catalysed by lipoyl synthase: Hsw_3908.

Glycine cleavage system (module M00621, complete in this genome)
Step 1: Glycine + Lipoylprotein <=> [Protein]-S8-aminomethyldihydrolipoyllysine + CO2 (R03425, EC 1.4.4.2). Catalysed by glycine cleavage system P protein (glycine dehydrogenase): Hsw_3904.
Step 2: [Protein]-S8-aminomethyldihydrolipoyllysine + Tetrahydrofolate <=> Dihydrolipoylprotein + 5,10-Methylenetetrahydrofolate + Ammonia (R04125, EC 2.1.2.10). Catalysed by glycine cleavage system T protein (aminomethyltransferase): Hsw_3149.
Step 3: Dihydrolipoylprotein <=> Lipoylprotein. Dihydrolipoylprotein + NAD+ <=> Lipoylprotein + NADH + H+ (R03815, EC 1.8.1.4). Catalysed by dihydrolipoyl dehydrogenase: Hsw_3873, Hsw_1084.
Step 4: From the substrate of step 2: Glycine + Tetrahydrofolate => Ammonia + 5,10-Methylenetetrahydrofolate. Glycine + Tetrahydrofolate + NAD+ <=> 5,10-Methylenetetrahydrofolate + Ammonia + CO2 + NADH + H+ (R01221, EC 1.4.1.27). Catalysed by glycine cleavage system P protein (glycine dehydrogenase): Hsw_3904; dihydrolipoyl dehydrogenase: Hsw_3873, Hsw_1084; glycine cleavage system T protein (aminomethyltransferase): Hsw_3149; glycine cleavage system H protein: Hsw_3744.

Further reactions
- 2-Oxoglutarate + Thiamin diphosphate => 3-Carboxy-1-hydroxypropyl-ThPP. 2-Oxoglutarate + Thiamin diphosphate <=> 3-Carboxy-1-hydroxypropyl-ThPP + CO2 (R00621, EC 1.2.4.2). Catalysed by 2-oxoglutarate dehydrogenase E1 component: Hsw_3889.
- 3-Carboxy-1-hydroxypropyl-ThPP + Enzyme N6-(lipoyl)lysine <=> [Dihydrolipoyllysine-residue succinyltransferase] S-succinyldihydrolipoyllysine + Thiamin diphosphate (R03316, EC 1.2.4.2). Catalysed by 2-oxoglutarate dehydrogenase E1 component: Hsw_3889.
- Links Thiamin diphosphate + 3-Methyl-2-oxobutanoic acid and 2-Methyl-1-hydroxypropyl-ThPP. 3-Methyl-2-oxobutanoic acid + Thiamin diphosphate <=> 2-Methyl-1-hydroxypropyl-ThPP + CO2 (R07599, EC 1.2.4.4). Catalysed by 2-oxoisovalerate dehydrogenase E1 component: Hsw_2289, Hsw_3914.
- Links 2-Methyl-1-hydroxypropyl-ThPP + Enzyme N6-(lipoyl)lysine and Thiamin diphosphate + [Dihydrolipoyllysine-residue (2-methylpropanoyl)transferase] S-(2-methylpropanoyl)dihydrolipoyllysine. 2-Methyl-1-hydroxypropyl-ThPP + Enzyme N6-(lipoyl)lysine <=> [Dihydrolipoyllysine-residue (2-methylpropanoyl)transferase] S-(2-methylpropanoyl)dihydrolipoyllysine + Thiamin diphosphate (R07600, EC 1.2.4.4). Catalysed by 2-oxoisovalerate dehydrogenase E1 component: Hsw_2289, Hsw_3914.
- Links Thiamin diphosphate + 4-Methyl-2-oxopentanoate and 3-Methyl-1-hydroxybutyl-ThPP. 4-Methyl-2-oxopentanoate + Thiamin diphosphate <=> 3-Methyl-1-hydroxybutyl-ThPP + CO2 (R07601, EC 1.2.4.4). Catalysed by 2-oxoisovalerate dehydrogenase E1 component: Hsw_2289, Hsw_3914.
- Links 3-Methyl-1-hydroxybutyl-ThPP + Enzyme N6-(lipoyl)lysine and Thiamin diphosphate + [Dihydrolipoyllysine-residue (2-methylpropanoyl)transferase] S-(3-methylbutanoyl)dihydrolipoyllysine. 3-Methyl-1-hydroxybutyl-ThPP + Enzyme N6-(lipoyl)lysine <=> [Dihydrolipoyllysine-residue (2-methylpropanoyl)transferase] S-(3-methylbutanoyl)dihydrolipoyllysine + Thiamin diphosphate (R07602, EC 1.2.4.4). Catalysed by 2-oxoisovalerate dehydrogenase E1 component: Hsw_2289, Hsw_3914.
- Links Thiamin diphosphate + (S)-3-Methyl-2-oxopentanoic acid and 2-Methyl-1-hydroxybutyl-ThPP. (S)-3-Methyl-2-oxopentanoic acid + Thiamin diphosphate <=> 2-Methyl-1-hydroxybutyl-ThPP + CO2 (R07603, EC 1.2.4.4). Catalysed by 2-oxoisovalerate dehydrogenase E1 component: Hsw_2289, Hsw_3914.
- Links 2-Methyl-1-hydroxybutyl-ThPP + Enzyme N6-(lipoyl)lysine and Thiamin diphosphate + [Dihydrolipoyllysine-residue (2-methylpropanoyl)transferase] S-(2-methylbutanoyl)dihydrolipoyllysine. 2-Methyl-1-hydroxybutyl-ThPP + Enzyme N6-(lipoyl)lysine <=> [Dihydrolipoyllysine-residue (2-methylpropanoyl)transferase] S-(2-methylbutanoyl)dihydrolipoyllysine + Thiamin diphosphate (R07604, EC 1.2.4.4). Catalysed by 2-oxoisovalerate dehydrogenase E1 component: Hsw_2289, Hsw_3914.
- [Dihydrolipoyllysine-residue succinyltransferase] S-glutaryldihydrolipoyllysine => Enzyme N6-(dihydrolipoyl)lysine + Glutaryl-CoA. Glutaryl-CoA + Enzyme N6-(dihydrolipoyl)lysine <=> CoA + [Dihydrolipoyllysine-residue succinyltransferase] S-glutaryldihydrolipoyllysine (R02571, EC 2.3.1.61). Catalysed by 2-oxoglutarate dehydrogenase E2 component (dihydrolipoamide succinyltransferase): Hsw_1881, Hsw_3888.
- [Dihydrolipoyllysine-residue succinyltransferase] S-succinyldihydrolipoyllysine => Succinyl-CoA + Enzyme N6-(dihydrolipoyl)lysine. Succinyl-CoA + Enzyme N6-(dihydrolipoyl)lysine <=> CoA + [Dihydrolipoyllysine-residue succinyltransferase] S-succinyldihydrolipoyllysine (R02570, EC 2.3.1.61). Catalysed by 2-oxoglutarate dehydrogenase E2 component (dihydrolipoamide succinyltransferase): Hsw_1881, Hsw_3888.

Modules complete in this genome
- Glycine cleavage system (M00621)
- Pyruvate oxidation, pyruvate => acetyl-CoA (M00307)
- Lipoic acid biosynthesis, plants and bacteria, octanoyl-ACP => dihydrolipoyl-E2/H (M00881)
